Path2Models BMID000000142164: Pantothenate and CoA biosynthesis
Organism: Sphingomonas sp. MM-1
17 reactions and 17 genes.
The model assigns no subsystems; reactions are grouped by the KEGG pathway of their KEGG reaction, so a group may be only a fragment of its pathway. Arrows are two-way because the pipeline did not curate directions.

1. pyruvate:pyruvate acetaldehydetransferase (decarboxylating) (MNXR392_i), EC 2.2.1.6, 4.1.3.18
   H(+) + 2 pyruvate <=> CO(2) + 2-acetyllactate  (intracellular)
   Genes: G432_10855 or G432_14070 or G432_14430 or G432_14435

2. 2,3-Dihydroxy-3-methylbutanoate:NADP+ oxidoreductase (isomerizing) (MNXR3145_i), EC 1.1.1.86
   H(+) + 2-acetyllactate + NADPH <=> NADP(+) + 2,3-dihydroxy-3-methylbutanoate  (intracellular)
   Genes: G432_14425

3. 2,3-Dihydroxy-3-methylbutanoate hydro-lyase (MNXR1535_i), EC 4.2.1.9
   2,3-dihydroxy-3-methylbutanoate <=> H2O + 3-methyl-2-oxobutanoate  (intracellular)
   Genes: G432_06490 or G432_12130 or G432_16180

4. L-Valine:2-oxoglutarate aminotransferase (MNXR32586_i), EC 2.6.1.42, 2.6.1.6
   3-methyl-2-oxobutanoate + L-glutamate <=> L-valine zwitterion + 2-oxoglutarate  (intracellular)
   Genes: G432_17220 or G432_00795

5. 5,10-Methylenetetrahydrofolate:3-methyl-2-oxobutanoate hydroxymethyltransferase (MNXR3626_i), EC 2.1.2.11
   (6R)-5,10-methylenetetrahydrofolate + H2O + 3-methyl-2-oxobutanoate <=> (6S)-5,6,7,8-tetrahydrofolate + 2-dehydropantoate  (intracellular)
   Genes: G432_08935

6. N-[(R)-4'-Phosphopantothenoyl]-L-cysteine carboxy-lyase (MNXR4382_i), EC 4.1.1.36
   H(+) + N-[(R)-4-phosphonatopantothenoyl]-L-cysteinate <=> CO(2) + D-pantetheine 4'-phosphate  (intracellular)
   Genes: G432_15310

7. ATP:pantothenate 4'-phosphotransferase (MNXR5843_i), EC 2.7.1.33, 2.7.1.34
   H(+) + D-pantetheine 4'-phosphate + ADP <=> pantetheine + ATP  (intracellular)
   Genes: G432_16125

8. ATP:pantetheine-4'-phosphate adenylyltransferase (MNXR4514_i), EC 2.7.7.3
   H(+) + ATP + D-pantetheine 4'-phosphate <=> diphosphate(3-) + 3'-dephospho-CoA(2-)  (intracellular)
   Genes: G432_12605

9. ATP:dephospho-CoA 3'-phosphotransferase (MNXR1772_i), EC 2.7.1.24
   H(+) + CoA + ADP <=> ATP + 3'-dephospho-CoA(2-)  (intracellular)
   Genes: G432_10230

10. Dephospho-CoA nucleotidohydrolase (MNXR1773_i), EC 3.6.1.9
   H2O + 3'-dephospho-CoA(2-) <=> 2 H(+) + AMP + D-pantetheine 4'-phosphate  (intracellular)
   Genes: G432_12605

11. (R)-Pantoate:beta-alanine ligase (AMP-forming) (MNXR4088_i), EC 6.3.2.1
   H(+) + diphosphate(3-) + AMP + (R)-pantothenate <=> beta-alanine zwitterion + ATP + (R)-pantoate  (intracellular)
   Genes: G432_11140

12. Pantothenate amidohydrolase (MNXR6078_i), EC 3.5.1.22
   H2O + (R)-pantothenate <=> beta-alanine zwitterion + (R)-pantoate  (intracellular)
   Genes: G432_11140

13. (R)-4'-Phosphopantothenate:L-cysteine ligase (MNXR4401_i), EC 6.3.2.5
   H(+) + diphosphate(3-) + AMP + N-[(R)-4-phosphonatopantothenoyl]-L-cysteinate <=> ATP + (R)-4'-phosphopantothenate + L-cysteine zwitterion  (intracellular)
   Genes: G432_15310

14. (R)-4'-Phosphopantothenate:L-cysteine ligase (MNXR4400_i), EC 6.3.2.5
   (R)-4'-phosphopantothenate + L-cysteine zwitterion + CTP(3-) <=> H(+) + diphosphate(3-) + CMP + N-[(R)-4-phosphonatopantothenoyl]-L-cysteinate  (intracellular)
   Genes: G432_15310

15. ATP:pantothenate 4'-phosphotransferase (MNXR15661_i), EC 2.7.1.33
   H(+) + N-[(R)-4-phosphonatopantothenoyl]-L-cysteinate + ADP <=> ATP + N-[(R)-pantothenoyl]-L-cysteinate  (intracellular)
   Genes: G432_16125

16. ATP:pantothenate 4'-phosphotransferase (MNXR4362_i), EC 2.7.1.33
   H(+) + (R)-4'-phosphopantothenate + ADP <=> ATP + (R)-pantothenate  (intracellular)
   Genes: G432_16125

17. CoA:apo-[acyl-carrier-protein] pantetheinephosphotransferase (MNXR35618_i), EC 2.7.8.-, 2.7.8.7
   CoA + apo-[acyl-carrier protein] <=> adenosine 3',5'-bisphosphate + holo-[acyl-carrier protein]  (intracellular)
   Genes: G432_14230

Genes: G432_17220, G432_00795, G432_06490, G432_12130, G432_16180, G432_10855, G432_14070, G432_14430, G432_14435, G432_11140, G432_10230, G432_14230, G432_16125, G432_15310, G432_08935, G432_14425, G432_12605